EMBL GEMs Afipia felis ATCC 53690: Glutamate metabolism
Organism: Afipia felis ATCC 53690
4 reactions and 5 genes.
The model file names no subsystems; reactions are grouped by the subsystem or pathway that their identifiers have in BiGG, VMH, KEGG or MetaCyc, so a group may be only a fragment of its pathway.

1. Glutamine synthetase, EC 6.3.1.2
   ATP + L-Glutamate + Ammonium → ADP + L-Glutamine + H+ + Phosphate  (cytosol)
   Genes: WP_002715605.1

2. Glutaminase, EC 6.3.5.5
   L-Glutamine + H2O → L-Glutamate + Ammonium  (cytosol)
   Genes: WP_002715422.1

3. Glutamate dehydrogenase (NADP), EC 1.4.1.4
   L-Glutamate + H2O + Nicotinamide adenine dinucleotide phosphate ⇌ 2-Oxoglutarate + H+ + Nicotinamide adenine dinucleotide phosphate - reduced + Ammonium  (cytosol)
   Genes: WP_002716683.1

4. Glutamate synthase (NADPH), EC 1.4.1.13
   2-Oxoglutarate + L-Glutamine + H+ + Nicotinamide adenine dinucleotide phosphate - reduced → 2 L-Glutamate + Nicotinamide adenine dinucleotide phosphate  (cytosol)
   Genes: WP_002718501.1 and WP_051053997.1

Genes: WP_002715605.1, WP_002716683.1, WP_002715422.1, WP_002718501.1, WP_051053997.1